Reactions with no subsystem in Tepidibacter formicigenes DSM 15518
Subsystem of EMBL GEMs Tepidibacter formicigenes DSM 15518, a genome-scale metabolic model of Tepidibacter formicigenes DSM 15518. It holds 19 reactions and 15 genes.

- NAD+ + 1-Propanol ⇌ H+ + NADH + Propanal in the cytosol. Alcohol dehydrogenase (propanol) (EC 1.1.1.202), encoded by WP_072890832.1.
- L-Homocysteine + L-Serine → H2O + L Cystathionine in the cytosol. Cystathionine b synthase, no gene assigned.
- H2O + L Cystathionine → 2-Oxobutanoate + L-Cysteine + Ammonium in the cytosol. Cystathionine g lyase, encoded by WP_072887194.1.
- L-Cysteine + H+ + NADPH → L-Alanine + Hydrogen sulfide + NADP+ in the cytosol. Cysteine lyase (nadph), encoded by WP_072888727.1.
- 0.000215957 10-Formyltetrahydrofolate + 0.497466 L-Alanine + 0.000215957 S-Adenosyl-L-methionine + 0.286451 L-Arginine + 0.233442 L-Asparagine + 0.233442 L-Aspartate + 52.4155 ATP + 0.00504062 Calcium + 0.00504062 Chloride + 0.000557809 CoA + 9.68419e-05 Co2+ + 0.129292 CTP + 0.000686609 Cu2+ + 0.0886878 L-Cysteine + 0.0253397 DATP + 0.0261638 DCTP + 0.0261638 DGTP + 0.0253397 DTTP + 0.000215957 FAD + 0.00650293 Fe2+ + 0.00756142 Fe3+ + 0.254849 L-Glutamine + 0.254849 L-Glutamate + 0.59329 Glycine + 0.208303 GTP + 47.0666 H2O + 0.0917461 L-Histidine + 0.281354 L-Isoleucine + 0.189029 Potassium + 0.436303 L-Leucine + 0.332324 L-Lysine + 0.148832 L-Methionine + 0.00840103 Magnesium + 0.000215957 5,10-Methylenetetrahydrofolate + 0.000669178 Mn2+ + 9.68419e-05 Menaquinol 8 + 0.00177318 NAD+ + 0.000432883 NADP+ + 0.179414 L-Phenylalanine + 0.214074 L-Proline + 0.000215957 Pyridoxal 5'-phosphate + 0.000215957 Riboflavin + 0.208977 L-Serine + 0.004201 Sulfate + 0.000215957 5,6,7,8-Tetrahydrofolate + 0.000215957 Thiamine diphosphate + 0.245675 L-Threonine + 0.0550478 L-Tryptophan + 0.133541 L-Tyrosine + 0.0968419 Undecaprenyl-diphospho-N-acetylmuramoyl-(N-acetylglucosamine)-L-ala-D-glu-meso-2,6-diaminopimeloyl-D-ala-D-ala + 0.139553 UTP + 0.409798 L-Valine + 0.000330231 Zinc → 52.2462 ADP + 52.2462 H+ + 52.242 Phosphate + 0.749462 Diphosphate in the cytosol. Biomass reaction, no gene assigned.
- 2 Reduced glutathione + S-Sulfo-L-cysteine ⇌ L-Cysteine + Oxidized glutathione + H+ + Sulfite in the cytosol. SCYSSL, no gene assigned.
- 8 H+ + Sulfite + 3 Ferredoxin (reduced form 4:2) → 3 H2O + Hydrogen sulfide + 3 Ferredoxin (oxidized form 4:2) in the cytosol. Sulfite reductase (ferredoxin dependent), encoded by WP_072887187.1 and WP_072887188.1.
- 2 S-Adenosyl-L-methionine + Coproporphyrinogen III + 2 NADPH + 2 Ferredoxin (oxidized form 4:2) → 2 CO2 + 2 5'-Deoxyadenosine + 2 H+ + 2 L-Methionine + 2 NADP+ + Protoporphyrinogen IX + 2 Ferredoxin (reduced form 4:2) in the cytosol. Oxygen Independent coproporphyrinogen-III oxidase, encoded by WP_084605466.1.
- H+ + NADH + 2 NADP+ + Ferredoxin (reduced form 4:2) → NAD+ + 2 NADPH + Ferredoxin (oxidized form 4:2) in the cytosol. Ferredoxin : nadp reductase, encoded by WP_072886879.1.
- CoA + Pyruvate + Ferredoxin (oxidized form 4:2) ⇌ Acetyl-CoA + CO2 + H+ + Ferredoxin (reduced form 4:2) in the cytosol. Pyruvate synthase, encoded by WP_072888681.1.
- (S)-3-Hydroxydodecanoyl-CoA ⇌ H2O + Trans Dodec 2 enoyl CoA in the cytosol. 3 hydroxyacyl CoA dehydratase  3 hydroxydodecanoyl CoA, encoded by WP_072886580.1.
- Acetoacetyl-CoA + H+ + NADH ⇌ NAD+ + S 3 Hydroxybutyryl CoA in the cytosol. 3 hydroxyacyl CoA dehydrogenase  acetoacetyl CoA, encoded by WP_072886579.1.
- S 3 Hydroxybutyryl CoA ⇌ Crotonoyl-CoA + H2O in the cytosol. 3 hydroxyacyl CoA dehydratase  3 hydroxybutanoyl CoA, encoded by WP_072886580.1.
- 5-Formamido-1-(5-phospho-D-ribosyl)imidazole-4-carboxamide → H2O + IMP in the cytosol. IMP cyclohydrolase (EC 3.5.4.10), encoded by WP_072888271.1.
- (S)-2-Acetolactate + H+ + NADPH → (R)-2,3-Dihydroxy-3-methylbutanoate + NADP+ in the cytosol. Acetohydroxy acid isomeroreductase (EC 1.1.1.86), encoded by WP_072886533.1.
- 3-Oxohexadecanoyl-CoA + CoA → Acetyl-CoA + Tetradecanoyl-CoA (n-C14:0CoA) in the cytosol. 3-ketoacyl-CoA thiolase (EC 2.3.1.9), no gene assigned.
- H+ + NADH + O2 → Hydrogen peroxide + NAD+ in the cytosol. NADH oxidase (EC 1.6.3.3), encoded by WP_072888942.1 and WP_072888944.1.
- 3-Phospho-D-glycerate ⇌ D-Glycerate 2-phosphate in the cytosol. Phosphoglycerate mutase (EC 5.4.2.12), encoded by WP_072887817.1.
- L-Glutamate + N-Succinyl-2-L-amino-6-oxoheptanedioate → 2-Oxoglutarate + N-Succinyl-LL-2,6-diaminoheptanedioate in the cytosol. Succinyldiaminopimelate transaminase (EC 2.6.1.17), no gene assigned.